Organism: Balaenoptera acutorostrata. Proteins placed by automatic annotation (unreviewed entries).

Sub-pathway: D-ribose 5-phosphate from beta-D-ribopyranose
Step 2 of 2: ribokinase (EC 2.7.1.15). Genes: RBKS (A0A384AVJ3)
  D-ribose + ATP = D-ribose 5-phosphate + ADP + H(+) [RHEA:13697]

Pathway: D-ribose degradation (carbohydrate metabolism) in Balaenoptera acutorostrata.
